(R)-mevalonate biosynthesis in Ignicoccus islandicus DSM 13165

Class: Metabolic intermediate biosynthesis. Proteins placed by automatic annotation (unreviewed entries).

Sub-pathway: (R)-mevalonate from acetyl-CoA
Step 3 of 3: hydroxymethylglutaryl-CoA reductase (NADPH) (EC 1.1.1.34). Genes: EYM_00605 (A0A0U3FZ85)
  (R)-mevalonate + 2 NADP(+) + CoA = (3S)-3-hydroxy-3-methylglutaryl-CoA + 2 NADPH + 2 H(+) [RHEA:15989]
